A KEGG organism pathway
Organism: Achromobacter mucicolens (Prokaryotes > Bacteria > Betaproteobacteria > Achromobacter)
Derived from the reference map by orthology, which does not show that the pathway is active here.
Only part of this genome's gene assignments is listed here.

Reactions
Phenol => 4-Hydroxybenzoate. 4-Hydroxybenzoate <=> Phenol + CO2 (R01238, EC 4.1.1.61). Catalysed by flavin prenyltransferase: PE062_21620.
Benzonitrile => Benzoate. Benzonitrile + 2 H2O <=> Benzoate + Ammonia (R05591, EC 3.5.5.1). Catalysed by nitrilase: PE062_01990.
Benzamide => Benzoate. Benzamide + H2O <=> Benzoate + Ammonia (R05590, EC 3.5.1.4). Catalysed by amidase: PE062_11565.
2-Pyrone-4,6-dicarboxylate => (1E)-4-Oxobut-1-ene-1,2,4-tricarboxylate. 2-Pyrone-4,6-dicarboxylate + H2O <=> (1E)-4-Oxobut-1-ene-1,2,4-tricarboxylate (R04277, EC 3.1.1.57). Catalysed by 2-pyrone-4,6-dicarboxylate lactonase: PE062_11790.

Name of this pathway: Aminobenzoate degradation - Achromobacter mucicolens
KEGG pathway amui00627
Class: Metabolism > Xenobiotics biodegradation and metabolism
